Renin-angiotensin system - Myotis daubentonii (Daubenton's bat)
KEGG pathway mdt04614
Organism: Myotis daubentonii (Daubenton's bat) (Eukaryotes > Animals > Mammals > Chiroptera)
Projected from a reference pathway through KEGG orthologs, so not all of it need apply to this organism.
Class: Organismal Systems > Endocrine system

Interactions and regulation (reference wiring, genes placed by orthology)
Key: -> activation, -| inhibition, => induced expression, =| repressed expression, --- binding, -+- dissociation, ..> indirect effect, -/- lost interaction, ... state change.
Angiotensin (1-7) -> MAS1
Alamandine -> MRGPRD
REN -> ATP6AP2/DRC9
Angiotensin II -> AGTR2; AGTR1
Angiotensin A -> AGTR2; AGTR1
Angiotensin IV -> LNPEP
Angiotensin III -> AGTR2; AGTR1

Genes
LNPEP (132233400): cystinyl aminopeptidase [K01257; EC 3.4.11.3]
ACE (132218560): peptidyl-dipeptidase A [K01283; EC 3.4.15.1]
PRCP (132240734): lysosomal Pro-X carboxypeptidase [K01285; EC 3.4.16.2]
132241184: cathepsin G [K01319; EC 3.4.21.20]
PREP (132237040): prolyl oligopeptidase [K01322; EC 3.4.21.26]
KLK1 (132216317): tissue kallikrein [K01325; EC 3.4.21.35]
132225779: chymase-like isoform X1 [K01329; EC 3.4.21.39]
REN (132220426): renin [K01380; EC 3.4.23.15]
MME (132230033): neprilysin [K01389; EC 3.4.24.11]
THOP1 (132235224): thimet oligopeptidase [K01392; EC 3.4.24.15]
NLN (132233582): neurolysin [K01393; EC 3.4.24.16]
AGTR1 (132230562): angiotensin II receptor type 1 [K04166]
AGTR2 (132224436): angiotensin II receptor type 2 [K04167]
MAS1 (132236419): proto-oncogene Mas [K04303]
MRGPRD (132241963): Mas-related G protein-coupled receptor member D [K08392]
CPA3 (132229346): carboxypeptidase A3 [K08780; EC 3.4.17.1]
ACE2 (132224863): angiotensin-converting enzyme 2 [K09708; EC 3.4.17.23]
AGT (132222373): angiotensinogen [K09821]
ANPEP (132222819): aminopeptidase N [K11140; EC 3.4.11.2]
ENPEP (132214885): glutamyl aminopeptidase [K11141; EC 3.4.11.7]
CTSA (132239882): cathepsin A (carboxypeptidase C) [K13289; EC 3.4.16.5]
ATP6AP2 (132225010): renin receptor [K19514]
DRC9 (132230308): renin receptor [K19514]
